Glyoxylate cycle in Isoptericola dokdonensis DS-3

Class: Carbohydrate metabolism. Proteins placed by automatic annotation (unreviewed entries).

Sub-pathway: (S)-malate from isocitrate
Step 2 of 2: malate synthase (EC 2.3.3.9). Genes: aceB (I598_1395, A0A161HXF7)
  glyoxylate + acetyl-CoA + H2O = (S)-malate + CoA + H(+) [RHEA:18181]
